Disease: benign epilepsy with centrotemporal spikes
Species: Mus musculus
Database: Rat Genome Database disease ontology annotations
Description: A childhood electroclinical syndrome characterized by partial seizures involving the rolandic area of the brain and electroencephalographic centrotemporal sharp waves.
Identifier: DOID:3329
Synonyms: BCECTS; BECTS; benign childhood epilepsy with centrotemporal spike; Benign Childhood Epilepsy With Centro Temporal Spikes; Benign Epilepsy Of Childhood With Centrotemporal Spikes; Benign Rolandic Epilepsy
Parent terms: is a childhood electroclinical syndrome; is a focal epilepsy
Child terms with annotated genes: Rolandic epilepsy-paroxysmal exercise-induced dystonia-writer's cramp syndrome (1); Rolandic Epilepsy, Mental Retardation, and Speech Dyspraxia, Autosomal Dominant (1); ROLANDIC EPILEPSY, INTELLECTUAL DISABILITY, AND SPEECH DYSPRAXIA, X-LINKED (1)
Evidence codes: ISO sequence orthology

Genes annotated directly (10):
- Prickle1 (prickle planar cell polarity protein 1): ISO from ClinVar PMID:21901791
- Gabrg2 (gamma-aminobutyric acid type A receptor, subunit gamma 2): ISO from ClinVar PMID:17576681
- Pcdh19 (protocadherin 19): ISO from ClinVar PMID:19214208
- Grin2a (glutamate receptor, ionotropic, NMDA2A (epsilon 1)): ISO from CTD PMID:23933819; ISO from ClinVar PMID:28492532
- Scn1a (sodium channel, voltage-gated, type I, alpha): ISO from ClinVar PMID:11254445
- Sptan1 (spectrin alpha, non-erythrocytic 1): ISO from ClinVar PMID:25224718
- Cntnap2 (contactin associated protein-like 2): ISO from ClinVar PMID:25741868
- Kcnq3 (potassium voltage-gated channel, subfamily Q, member 3): ISO from ClinVar PMID:25741868
- Reln (reelin): ISO from ClinVar PMID:14515139
- Kcnq2 (potassium voltage-gated channel, subfamily Q, member 2): ISO from ClinVar PMID:18625963

Further genes annotated to more specific terms (2):
- Srpx2 (sushi-repeat-containing protein, X-linked 2)
- Tbc1d24 (TBC1 domain family, member 24)
